MapMan bin: Protein homeostasis > autophagy > phagophore expansion > ATG8-binding cargo receptor activities > cargo receptor protein (NBR1)
Species: Physcomitrium patens
Database: MapMan bin assignment (PLAZA 5.0)
Identifier: 19.3.3.1.2
Parent bin: Protein homeostasis > autophagy > phagophore expansion > ATG8-binding cargo receptor activities

Genes assigned to this bin (2):
- LOC112288487 (protein NBR1 homolog)
- LOC112285022 (protein NBR1 homolog)
